Protoporphyrin-IX biosynthesis in Rhodocyclus tenuis

Class: Porphyrin-containing compound metabolism. Proteins placed by automatic annotation (unreviewed entries).

Sub-pathway: 5-aminolevulinate from L-glutamyl-tRNA(Glu)
Step 1 of 2: glutamyl-tRNA reductase (EC 1.2.1.70). Genes: hemA (GGD90_000140, A0A840G3B2)
  (S)-4-amino-5-oxopentanoate + tRNA(Glu) + NADP(+) = L-glutamyl-tRNA(Glu) + NADPH + H(+) [RHEA:12344]
Step 2 of 2: glutamate-1-semialdehyde 2,1-aminomutase (EC 5.4.3.8). Genes: hemL (GGD90_000710, A0A840G1P9)
  (S)-4-amino-5-oxopentanoate = 5-aminolevulinate [RHEA:14265]

Sub-pathway: coproporphyrinogen-III from 5-aminolevulinate
Step 1 of 4: porphobilinogen synthase (EC 4.2.1.24). Genes: GGD90_001786 (A0A840G6A5)
  2 5-aminolevulinate = porphobilinogen + 2 H2O + H(+) [RHEA:24064]
Step 2 of 4: hydroxymethylbilane synthase (EC 2.5.1.61). Genes: hemC (GGD90_000127, A0A840G4V7)
  4 porphobilinogen + H2O = hydroxymethylbilane + 4 NH4(+) [RHEA:13185]
Step 3 of 4: uroporphyrinogen-III synthase (EC 4.2.1.75). Genes: GGD90_000126 (A0A840FUL6)
  hydroxymethylbilane = uroporphyrinogen III + H2O [RHEA:18965]
Step 4 of 4: uroporphyrinogen decarboxylase (EC 4.1.1.37). Genes: hemE (GGD90_000501, A0A840GC29)
  uroporphyrinogen III + 4 H(+) = coproporphyrinogen III + 4 CO2 [RHEA:19865]

Sub-pathway: protoporphyrinogen-IX from coproporphyrinogen-III (AdoMet route)
Step 1 of 1: coproporphyrinogen dehydrogenase (EC 1.3.98.3). Genes: GGD90_001344 (A0A840G8E4)
  coproporphyrinogen III + 2 S-adenosyl-L-methionine = protoporphyrinogen IX + 2 5'-deoxyadenosine + 2 L-methionine + 2 CO2 [RHEA:15425]

Sub-pathway: protoporphyrinogen-IX from coproporphyrinogen-III (O2 route)
Step 1 of 1: coproporphyrinogen oxidase (EC 1.3.3.3). Genes: hemF (GGD90_000121, A0A840GAW3)
  coproporphyrinogen III + O2 + 2 H(+) = protoporphyrinogen IX + 2 CO2 + 2 H2O [RHEA:18257]

Sub-pathway: protoporphyrin-IX from protoporphyrinogen-IX
Step 1 of 1. Genes: GGD90_000745 (A0A840G6P6)
  protoporphyrinogen IX + 3 A = protoporphyrin IX + 3 AH2 [RHEA:62000]
